A KEGG organism pathway
Organism: Geobacillus lituanicus (Prokaryotes > Bacteria > Bacilli > Geobacillus)
The steps and any description are KEGG's general ones. This genome's genes are matched to them by orthology.

Interactions and regulation (reference wiring, genes placed by orthology):
- Key: -> activation, -| inhibition, => induced expression, =| repressed expression, --- binding, -+- dissociation, ..> indirect effect, -/- lost interaction, ... state change.
- GLN3_16485 [cheA] -> GLN3_16435 [cheY]/GLN3_16975 [cheY]; GLN3_16480 [cheB] (phosphorylation)
- GLN3_16480 [cheB] -> GLN3_09580 [mcp] group (GLN3_09580 [mcp], GLN3_16835 [mcp], GLN3_05195 [mcp], GLN3_12330 [mcp], GLN3_15450 [mcp], GLN3_14090 [mcp]) (demethylation, inhibition)
- GLN3_09580 [mcp] group -> the complex of GLN3_16490 [cheW]/GLN3_04640 [cheW] + GLN3_16485 [cheA]
- GLN3_16435 [cheY]/GLN3_16975 [cheY] ..> the complex of GLN3_16430 [fliN] + GLN3_16425 [fliM] + GLN3_16375 [fliG]
- GLN3_16435 [cheY]/GLN3_16975 [cheY] -+- GLN3_16495 [cheC]
- GLN3_16495 [cheC] --- GLN3_16500 [cheD]
- GLN3_16500 [cheD] -> GLN3_09580 [mcp] group
- the complex of GLN3_16430 [fliN] + GLN3_16425 [fliM] + GLN3_16375 [fliG] ..> the complex of GLN3_05550 [motA] + GLN3_05555 [motB]
- GLN3_03965 [cheR] -> GLN3_09580 [mcp] group (methylation, inhibition)
- GLN3_16430 [fliN] -| GLN3_16435 [cheY]/GLN3_16975 [cheY] (dephosphorylation)

Genes:
- GLN3_09580: methyl-accepting chemotaxis protein [K03406]
- GLN3_16835: methyl-accepting chemotaxis protein [K03406]
- GLN3_05195: chemotaxis protein [K03406]
- GLN3_12330: methyl-accepting chemotaxis protein [K03406]
- GLN3_15450: chemotaxis protein [K03406]
- GLN3_14090: chemotaxis protein [K03406]
- GLN3_16485: chemotaxis protein CheA [K03407; EC 2.7.13.3]
- GLN3_16490: chemotaxis protein CheW [K03408]
- GLN3_04640: chemotaxis protein CheW [K03408]
- GLN3_16435: two-component system response regulator [K03413]
- GLN3_16975: two-component system response regulator [K03413]
- GLN3_16495: CheY-P-specific phosphatase CheC [K03410]
- GLN3_16480: chemotaxis response regulator protein-glutamate methylesterase [K03412; EC 3.1.1.61, 3.5.1.44]
- GLN3_16500: chemotaxis protein CheD [K03411; EC 3.5.1.44]
- GLN3_03965: chemotaxis protein CheR [K00575; EC 2.1.1.80]
- GLN3_16375: flagellar motor switch protein FliG [K02410]
- GLN3_16425: flagellar motor switch protein FliM [K02416]
- GLN3_16430: flagellar motor switch phosphatase FliY [K02417]
- GLN3_05550: flagellar motor protein MotA [K02556]
- GLN3_05555: flagellar motor protein MotB [K02557]

Name of this pathway: Bacterial chemotaxis - Geobacillus lituanicus
KEGG pathway gli02030
Class: Cellular Processes > Cell motility

Chemotaxis is the process by which cells sense chemical gradients in their environment and then move towards more favorable conditions. In chemotaxis, events at the receptors control autophosphorylation of the CheA histidine kinase, and the phosphohistidine is the substrate for the response regulator CheY, which catalyzes the transfer of the phosphoryl group to a conserved aspartate. The resulting CheY-P can interact with the switch mechanism in the motor. This interaction causes a change in behavior, such as in direction or speed of rotation of flagella.
